L-arginine biosynthesis in Sphingomonas rubra

Class: Amino-acid biosynthesis. Proteins placed by automatic annotation (unreviewed entries).

Sub-pathway: N(2)-acetyl-L-ornithine from L-glutamate
Step 1 of 4: amino-acid N-acetyltransferase (EC 2.3.1.1); glutamate N-acetyltransferase (EC 2.3.1.35). Genes: argJ (SAMN04488241_104177, A0A1I5RXS7)
  L-glutamate + acetyl-CoA = N-acetyl-L-glutamate + CoA + H(+) [RHEA:24292]
  N(2)-acetyl-L-ornithine + L-glutamate = N-acetyl-L-glutamate + L-ornithine [RHEA:15349]
Step 2 of 4: acetylglutamate kinase (EC 2.7.2.8). Genes: argB (SAMN04488241_10923, A0A1I5TSK6)
  N-acetyl-L-glutamate + ATP = N-acetyl-L-glutamyl 5-phosphate + ADP [RHEA:14629]
Step 3 of 4: N-acetyl-gamma-glutamyl-phosphate reductase (EC 1.2.1.38). Genes: argC (SAMN04488241_101365, A0A1I5Q075)
  N-acetyl-L-glutamate 5-semialdehyde + phosphate + NADP(+) = N-acetyl-L-glutamyl 5-phosphate + NADPH + H(+) [RHEA:21588]
Step 4 of 4: acetylornithine transaminase (EC 2.6.1.11). Genes: argD (SAMN04488241_111155, A0A1I5UG37)
  N(2)-acetyl-L-ornithine + 2-oxoglutarate = N-acetyl-L-glutamate 5-semialdehyde + L-glutamate [RHEA:18049]

Sub-pathway: carbamoyl phosphate from bicarbonate
Step 1 of 1: carbamoyl-phosphate synthase (glutamine-hydrolyzing) (EC 6.3.5.5). Genes: carA (SAMN04488241_104218, A0A1I5RYN1)
  hydrogencarbonate + L-glutamine + 2 ATP + H2O = carbamoyl phosphate + L-glutamate + 2 ADP + phosphate + 2 H(+) [RHEA:18633]
  L-glutamine + H2O = L-glutamate + NH4(+) [RHEA:15889]
Step 1 of 1: carbamoyl-phosphate synthase (glutamine-hydrolyzing) (EC 6.3.5.5); carbamoyl-phosphate synthase (ammonia) (EC 6.3.4.16). Genes: carB (SAMN04488241_104220, A0A1I5RYK9)
  hydrogencarbonate + L-glutamine + 2 ATP + H2O = carbamoyl phosphate + L-glutamate + 2 ADP + phosphate + 2 H(+) [RHEA:18633]
  hydrogencarbonate + NH4(+) + 2 ATP = carbamoyl phosphate + 2 ADP + phosphate + 2 H(+) [RHEA:18029]

Sub-pathway: L-arginine from L-ornithine and carbamoyl phosphate
Step 2 of 3: argininosuccinate synthase (EC 6.3.4.5). Genes: argG (SAMN04488241_10769, A0A1I5T610)
  L-citrulline + L-aspartate + ATP = 2-(N(omega)-L-arginino)succinate + AMP + diphosphate + H(+) [RHEA:10932]
Step 3 of 3: argininosuccinate lyase (EC 4.3.2.1). Genes: argH (SAMN04488241_11248, A0A1I5UKN3)
  2-(N(omega)-L-arginino)succinate = fumarate + L-arginine [RHEA:24020]
